One subsystem of AGORA2 Corynebacterium mastitidis DSM 44356, a genome-scale metabolic model of Corynebacterium mastitidis DSM 44356, version 2.01: 8 reactions and 8 genes.

1. Glycine oxidase, EC 1.4.3.19
   Glycine + O2 → Hydrogen peroxide + Iminoglycine  (cytosol)
   Genes: thiO

2. Glycine oxidase, EC 1.4.3.19, 1.4.3.3
   Glycine + H2O + O2 → glyoxylate + Hydrogen peroxide + Ammonium  (cytosol)
   Genes: thiO

3. hydroxymethylpyrimidine kinase (ATP), EC 2.7.1.49
   4-Amino-5-hydroxymethyl-2-methylpyrimidine + ATP → 4-Amino-2-methyl-5-phosphomethylpyrimidine + ADP + H+  (cytosol)
   Genes: B140_RS0108510

4. phosphomethylpyrimidine kinase, EC 2.7.4.7
   4-Amino-2-methyl-5-phosphomethylpyrimidine + ATP → 2-Methyl-4-amino-5-hydroxymethylpyrimidine diphosphate + ADP  (cytosol)
   Genes: B140_RS0108510

5. thiamine-phosphate diphosphorylase, EC 2.5.1.3
   2-Methyl-4-amino-5-hydroxymethylpyrimidine diphosphate + 4-Methyl-5-(2-phosphoethyl)-thiazole + H+ → Diphosphate + Thiamin monophosphate  (cytosol)
   Genes: B140_RS0100655

6. thiamine-phosphate kinase, EC 2.7.4.16
   ATP + Thiamin monophosphate → ADP + Thiamine diphosphate  (cytosol)
   Genes: B140_RS0106800

7. thiazole phosphate synthesis
   ATP + L-cysteine + 1-deoxy-D-xylulose 5-phosphate + L-tyrosine → 4-Hydroxy-benzyl alcohol + 4-Methyl-5-(2-phosphoethyl)-thiazole + L-alanine + AMP + CO2 + H2O + H+ + Diphosphate  (cytosol)
   Genes: unknown gene and (B140_RS0107085 or B140_RS0104875) and unknown gene and B140_RS0100670 and unknown gene and B140_RS0100675

8. Thiamin Pyrophosphokinase (Ec 2.7.6.2)
   ATP + Thiamin → AMP + H+ + Thiamine diphosphate  (cytosol)

Subsystem: Thiamine metabolism